2838947.3 (emmamglass/ProbioticsAndWomensHealth): Pentose phosphate pathway
Organism: Enterobacter quasimori
26 reactions and 54 genes.
The model file names no subsystems; reactions are grouped by the subsystem or pathway that their identifiers have in BiGG, VMH, KEGG or MetaCyc, so a group may be only a fragment of its pathway.
Identifiers like salx:SALLE_v1c03860 are KEGG genes, often of other species, which seem to stand in for this genome's matching genes.

reaction | equation | compartment | EC | gene rule | PMID
Phosphoglucomutase | Ribose 1-phosphate <-> alpha-D-Ribose 5-phosphate | cytosol | 5.4.2.2, 5.4.2.7 | salx:SALLE_v1c03860 or elg:BH714_17860 or ebg:FAI37_00270 | -
Transketolase | D-Xylulose5-phosphate + alpha-D-Ribose 5-phosphate <-> Glyceraldehyde3-phosphate + Sedoheptulose7-phosphate | cytosol | 2.2.1.1 | ern:BFV67_15400 or apv:Apar_0129 or echg:FY206_17905 or ern:BFV67_18155 or ern:BFV67_15395 | -
D-Fructose 6-phosphate:D-glyceraldehyde-3-phosphate glycolaldehyde transferase | D-Xylulose5-phosphate + D-Erythrose4-phosphate <-> 6-O-phosphonato-beta-D-fructofuranose + Glyceraldehyde3-phosphate | cytosol | 2.2.1.1 | ern:BFV67_15400 or apv:Apar_0129 or echg:FY206_17905 or ern:BFV67_18155 or ern:BFV67_15395 | -
Transaldolase | Glyceraldehyde3-phosphate + Sedoheptulose7-phosphate <-> D-fructose-6-phosphate + D-Erythrose4-phosphate | cytosol | 2.2.1.2 | cthm:CFE_0318 or eau:DI57_15225 or ern:BFV67_16010 or mhd:Marky_1231 | -
2-Deoxy-D-Ribose-5-Phosphate Acetaldehyde-Lyase (D-Glyceraldehyde-3-Phosphate-Forming) | deoxyribose-5-phosphate <-> Acetaldehyde + Glyceraldehyde3-phosphate | cytosol | 4.1.2.4 | tid:Thein_0176 or ecly:LI62_03695 | -
2-Dehydro-3-Deoxy-D-Gluconate-6-Phosphate D-Glyceraldehyde-3-Phosphate-Lyase | 2-Keto-3-deoxy-6-phosphogluconate <-> Pyruvate + Glyceraldehyde3-phosphate | cytosol | 4.1.2.-, 4.1.2.14 | hsl:OE_1665R or str:Sterm_3865 or eclz:LI64_13015 | -
2-dehydro-3-deoxy-D-gluconate D-glyceraldehyde-lyase (pyruvate-forming) | 2-keto-3-deoxygluconate <-> Pyruvate + D-Glyceraldehyde | cytosol | 4.1.2.-, 4.1.2.51 | hsl:OE_1665R | -
D-Arabino-Hex-3-Ulose-6-Phosphate Isomerase | D-arabino-6-Phospho-hex-3-ulose <-> 6-O-phosphonato-beta-D-fructofuranose | cytosol | 5.3.1.27 | msi:Msm_1391 | -
2-Deoxy-D-ribose 1-phosphate 1,5-phosphomutase | deoxyribose-1-phosphate <-> deoxyribose-5-phosphate | cytosol | 5.4.2.7 | elg:BH714_17860 | -
Deoxyribokinase | ADP + H+ + deoxyribose-5-phosphate <-> Thyminose + ATP | cytosol | 2.7.1.15 | lne:FZC33_09500 or efe:EFER_0074 or dzc:W909_18640 or mbj:KQ51_01759 or pseh:XF36_05340 or ecls:LI67_024415 or thq:T2812B_09120 or sera:Ser39006_001455 or pmr:PMI1528 | -
Ribokinase | D-Ribose + ATP <-> ADP + H+ + ribose-5-phosphate | cytosol | 2.7.1.15 | lne:FZC33_09500 or efe:EFER_0074 or dzc:W909_18640 or mbj:KQ51_01759 or pseh:XF36_05340 or ecls:LI67_024415 or thq:T2812B_09120 or sera:Ser39006_001455 or pmr:PMI1528 | -
5-phosphoribose isomerase | ribose-5-phosphate <-> D-Ribulose5-phosphate | cytosol | 5.3.1.6 | dfg:B0537_15720 or sde:Sde_0612 or ecln:ECNIH4_04365 or pcay:FRD00_24375 or hor:Hore_17930 | -
Erythrose-4-Phosphate Epimerase | D-Ribulose5-phosphate <-> D-Xylulose5-phosphate | cytosol | 5.1.3.1 | enc:ECL_04748 | -
Phosphogluconate Dehydrogenase (Decarboxylating) | NADP + 6-Phospho-D-gluconate <-> NADPH + CO2 + D-Ribulose5-phosphate | cytosol | 1.1.1.351, 1.1.1.44 | mkr:MKOR_00050 or enx:NI40_014510 | -
5-phosphoribose pyrophosphorylase | ATP + ribose-5-phosphate <-> AMP + H+ + PRPP | cytosol | 2.7.6.1 | enc:ECL_01593 | -
ATP:ribose-1,5-bisphosphate phosphotransferase | Ribose 1,5-bisphosphate + ATP + H+ <-> ADP + PRPP | cytosol | 2.7.4.23 | ebg:FAI37_04860 | -
beta-D-Glucose:NADP+ 1-oxoreductase | NADP + beta-D-Glucose <-> Gluconolactone + NADPH + H+ | cytosol | 1.1.1.119, 1.1.1.47 | scl:sce7442 or ttr:Tter_2119 | -
beta-D-Glucose:NAD+ 1-oxoreductase | NAD + beta-D-Glucose <-> NADH + H+ + Gluconolactone | cytosol | 1.1.1.118, 1.1.1.47 | scl:sce7442 or ttr:Tter_2119 | -
D-glucose:ubiquinone oxidoreductase | Q + ALPHA-D-GLUCOSE <-> Gluconolactone + QH2 | cytosol | 1.1.5.2 | enx:NI40_003690 or hma:pNG7073 | -
ATP:2-dehydro-3-deoxy-D-gluconate 6-phosphotransferase | ATP + 2-keto-3-deoxygluconate <-> ADP + H+ + 2-Dehydro-3-deoxy-D-galactonate 6-phosphate | cytosol | 2.7.1.45 | pse:NH8B_4087 or llp:GH975_03455 or ecli:ECNIH5_20910 or eec:EcWSU1_00186 | -
ATP:(R)-glycerate 2-phosphotransferase | Glycerate + ATP <-> 2-Phospho-D-glycerate + ADP + H+ | cytosol | 2.7.1.-, 2.7.1.165, 2.7.1.31 | lea:GNG26_11460 or ecan:CWI88_02820 or eau:DI57_01375 | -
Gluconokinase | GLCN + ATP <-> ADP + H+ + 6-Phospho-D-gluconate | cytosol | 2.7.1.12 | eau:DI57_17080 | -
6-Phospho-D-gluconate hydro-lyase(2-dehydro-3-deoxy-6-phospho-D-gluconate-forming) | 6-Phospho-D-gluconate -> 2-Dehydro-3-deoxy-D-galactonate 6-phosphate + H2O | cytosol | 4.2.1.12 | eclx:LI66_13605 | -
6-Phosphogluconolactonase | 6-phospho-D-glucono-1-5-lactone + H2O <-> H+ + 6-Phospho-D-gluconate | cytosol | 3.1.1.31 | eau:DI57_16145 or ebg:FAI37_22895 | -
6-phosphoglucose dehydrogenase | NADP + beta-D-Glucose 6-phosphate <-> NADPH + H+ + 6-phospho-D-glucono-1-5-lactone | cytosol | 1.1.1.49 | eau:DI57_05565 | -
D-Gluconate:Nadp+ 2-Oxidoreductase | NADP + GLCN <-> 2-Dehydro-D-gluconate + NADPH + H+ | cytosol | 1.1.1.215 | ekb:BFV64_00785 | -

Genes: ern:BFV67_15400, apv:Apar_0129, echg:FY206_17905, ern:BFV67_18155, ern:BFV67_15395, salx:SALLE_v1c03860, elg:BH714_17860, ebg:FAI37_00270, cthm:CFE_0318, eau:DI57_15225, ern:BFV67_16010, mhd:Marky_1231, lne:FZC33_09500, efe:EFER_0074, dzc:W909_18640, mbj:KQ51_01759, pseh:XF36_05340, ecls:LI67_024415, thq:T2812B_09120, sera:Ser39006_001455, pmr:PMI1528, eclx:LI66_13605, eau:DI57_16145, ebg:FAI37_22895, dfg:B0537_15720, sde:Sde_0612, ecln:ECNIH4_04365, pcay:FRD00_24375, hor:Hore_17930, scl:sce7442, ttr:Tter_2119, pse:NH8B_4087, llp:GH975_03455, ecli:ECNIH5_20910, eec:EcWSU1_00186, lea:GNG26_11460, ecan:CWI88_02820, eau:DI57_01375, enc:ECL_04748, mkr:MKOR_00050, enx:NI40_014510, eau:DI57_17080, enc:ECL_01593, enx:NI40_003690, hma:pNG7073, tid:Thein_0176, ecly:LI62_03695, msi:Msm_1391, hsl:OE_1665R, str:Sterm_3865, eclz:LI64_13015, eau:DI57_05565, ebg:FAI37_04860, ekb:BFV64_00785